5-methoxycarbonylmethyl-2-thiouridine-tRNA biosynthesis in Laccaria amethystina LaAM-08-1

Class: tRNA modification. Proteins placed by automatic annotation (unreviewed entries).

Member: tRNA carboxymethyluridine synthase (EC 2.3.1.311). Genes: K443DRAFT_683544 (A0A0C9XAH8)
  uridine(34) in tRNA + acetyl-CoA + S-adenosyl-L-methionine + H2O = 5-(carboxymethyl)uridine(34) in tRNA + 5'-deoxyadenosine + L-methionine + CoA + 2 H(+) [RHEA:61020]
Other members. Genes: K443DRAFT_11631 (A0A0C9WJQ8), K443DRAFT_683276 (A0A0C9WT88), K443DRAFT_681125 (A0A0C9X9D1), K443DRAFT_676027 (A0A0C9XH15), K443DRAFT_88816 (A0A0C9XNJ3), K443DRAFT_88489 (A0A0C9XZ54), URM1 (K443DRAFT_673701, A0A0C9YGI2), NCS6 (K443DRAFT_168462, A0A0C9YHZ4), UBA4 (K443DRAFT_670959, A0A0C9YJ31), NCS2 (K443DRAFT_147315, A0A0C9YJ45)
